Lipid IV(A) biosynthesis in Avibacterium volantium

Class: Glycolipid biosynthesis. Proteins placed by automatic annotation (unreviewed entries).

Sub-pathway: lipid IV(A) from (3R)-3-hydroxytetradecanoyl-[acyl-carrier-protein] and UDP-N-acetyl-alpha-D-glucosamine
Step 1 of 6: acyl-[acyl-carrier-protein]--UDP-N-acetylglucosamine O-acyltransferase (EC 2.3.1.129). Genes: lpxA (NCTC3438_00889, A0A3S4GXH9)
  a (3R)-hydroxyacyl-[ACP] + UDP-N-acetyl-alpha-D-glucosamine = a UDP-3-O-[(3R)-3-hydroxyacyl]-N-acetyl-alpha-D-glucosamine + holo-[ACP] [RHEA:67812]
Step 2 of 6: UDP-3-O-acyl-N-acetylglucosamine deacetylase (EC 3.5.1.108). Genes: lpxC (NCTC3438_00987, A0A3S4HT38)
  a UDP-3-O-[(3R)-3-hydroxyacyl]-N-acetyl-alpha-D-glucosamine + H2O = a UDP-3-O-[(3R)-3-hydroxyacyl]-alpha-D-glucosamine + acetate [RHEA:67816]
Step 4 of 6: UDP-2,3-diacylglucosamine diphosphatase (EC 3.6.1.54). Genes: lpxH (NCTC3438_00877, A0A447SPX2)
  UDP-2-N,3-O-bis[(3R)-3-hydroxytetradecanoyl]-alpha-D-glucosamine + H2O = 2-N,3-O-bis[(3R)-3-hydroxytetradecanoyl]-alpha-D-glucosaminyl 1-phosphate + UMP + 2 H(+) [RHEA:25213]
Step 6 of 6: tetraacyldisaccharide 4'-kinase (EC 2.7.1.130). Genes: lpxK (NCTC3438_01685, A0A447SSB7)
  a lipid A disaccharide + ATP = a lipid IVA + ADP + H(+) [RHEA:67840]
